A KEGG organism pathway
Organism: Phoxinus phoxinus (Eurasian minnow)
Genes are placed on KEGG's reference pathway by orthology. The organism may not use every step.
Only part of this genome's gene assignments is listed here.

Reactions
- Crotonoyl-CoA => (S)-3-Hydroxybutanoyl-CoA. (S)-3-Hydroxybutanoyl-CoA <=> Crotonoyl-CoA + H2O (R03026, EC 4.2.1.17). Catalysed by enoyl-CoA hydratase / 3-hydroxyacyl-CoA dehydrogenase / 3,2-trans-enoyl-CoA isomerase: ehhadh (307001566).
- (S)-3-Hydroxybutanoyl-CoA <=> Acetoacetyl-CoA. (S)-3-Hydroxybutanoyl-CoA + NAD+ <=> Acetoacetyl-CoA + NADH + H+ (R01975, EC 1.1.1.35). Catalysed by enoyl-CoA hydratase / 3-hydroxyacyl-CoA dehydrogenase / 3,2-trans-enoyl-CoA isomerase: ehhadh.
- Enzyme N6-(dihydrolipoyl)lysine => Enzyme N6-(lipoyl)lysine. Enzyme N6-(dihydrolipoyl)lysine + NAD+ <=> Enzyme N6-(lipoyl)lysine + NADH + H+ (R07618, EC 1.8.1.4). Catalysed by dihydrolipoyl dehydrogenase: dld (306993904).
- L-Pipecolate => (S)-2,3,4,5-Tetrahydropyridine-2-carboxylate. L-Pipecolate + Oxygen <=> (S)-2,3,4,5-Tetrahydropyridine-2-carboxylate + Hydrogen peroxide (R02204, EC 1.5.3.7). Catalysed by sarcosine oxidase / L-pipecolate oxidase: pipox (306997165).
- Protein lysine => Procollagen 5-hydroxy-L-lysine. Protein lysine + 2-Oxoglutarate + Oxygen <=> Procollagen 5-hydroxy-L-lysine + Succinate + CO2 (R03376, EC 1.14.11.4). Catalysed by lysyl hydroxylase/galactosyltransferase/glucosyltransferase: plod3 (306986342).
- Procollagen 5-hydroxy-L-lysine => 5-(D-Galactosyloxy)-L-lysine-procollagen. UDP-alpha-D-galactose + Procollagen 5-hydroxy-L-lysine <=> UDP + 5-(D-Galactosyloxy)-L-lysine-procollagen (R03380, EC 2.4.1.50). Catalysed by lysyl hydroxylase/galactosyltransferase/glucosyltransferase: plod3.
- Protein lysine => Protein N6-methyl-L-lysine. Protein lysine + S-Adenosyl-L-methionine <=> Protein N6-methyl-L-lysine + S-Adenosyl-L-homocysteine (R03875, EC 2.1.1.354, 2.1.1.355, 2.1.1.357, 2.1.1.367). Catalysed by [histone H3]-lysine4 N-trimethyltransferase MLL1: kmt2a (306996592); [histone H3]-lysine4 N-trimethyltransferase MLL5: kmt2e (307003583); [histone H3]-lysine9 N-trimethyltransferase PRDM2: prdm2b (306990938); [histone H3]-lysine36 N-dimethyltransferase NSD1: nsd1a (307007624); [histone H3]-lysine9 N-methyltransferase: prdm16 (307011552).
- Protein N6-methyl-L-lysine => Protein N6,N6-dimethyl-L-lysine. S-Adenosyl-L-methionine + Protein N6-methyl-L-lysine <=> S-Adenosyl-L-homocysteine + Protein N6,N6-dimethyl-L-lysine (R04866, EC 2.1.1.354, 2.1.1.355, 2.1.1.357). Catalysed by [histone H3]-lysine4 N-trimethyltransferase MLL1: kmt2a; [histone H3]-lysine4 N-trimethyltransferase MLL5: kmt2e; [histone H3]-lysine9 N-trimethyltransferase PRDM2: prdm2b; [histone H3]-lysine36 N-dimethyltransferase NSD1: nsd1a.
- Protein N6,N6-dimethyl-L-lysine => Protein N6,N6,N6-trimethyl-L-lysine. S-Adenosyl-L-methionine + Protein N6,N6-dimethyl-L-lysine <=> S-Adenosyl-L-homocysteine + Protein N6,N6,N6-trimethyl-L-lysine (R04867, EC 2.1.1.354, 2.1.1.355). Catalysed by [histone H3]-lysine4 N-trimethyltransferase MLL1: kmt2a; [histone H3]-lysine4 N-trimethyltransferase MLL5: kmt2e; [histone H3]-lysine9 N-trimethyltransferase PRDM2: prdm2b; [histone H3]-lysine36 N-dimethyltransferase NSD1: nsd1a.
- N6,N6,N6-Trimethyl-L-lysine => (3S)-3-Hydroxy-N6,N6,N6-trimethyl-L-lysine. N6,N6,N6-Trimethyl-L-lysine + 2-Oxoglutarate + Oxygen <=> (3S)-3-Hydroxy-N6,N6,N6-trimethyl-L-lysine + Succinate + CO2 (R03451, EC 1.14.11.8). Catalysed by trimethyllysine dioxygenase: tmlhe (306984053).
- 4-Trimethylammoniobutanal => 4-Trimethylammoniobutanoate. 4-Trimethylammoniobutanal + NAD+ + H2O <=> 4-Trimethylammoniobutanoate + NADH + H+ (R03283, EC 1.2.1.3, 1.2.1.47). Catalysed by aldehyde dehydrogenase family 9 member A1: aldh9a1b (306998269), aldh9a1a.1 (307011918).

Name of this pathway: Lysine degradation - Phoxinus phoxinus (Eurasian minnow)
KEGG pathway pphx00310
Class: Metabolism > Amino acid metabolism
